EMBL GEMs Rhodoferax fermentans JCM 7819: Pyruvate metabolism
Organism: Rhodoferax fermentans JCM 7819
14 reactions and 18 genes.
The model file names no subsystems; reactions are grouped by the subsystem or pathway that their identifiers have in BiGG, VMH, KEGG or MetaCyc, so a group may be only a fragment of its pathway.

- Acetate + ATP ⇌ Acetyl phosphate + ADP in the cytosol. Acetate kinase (EC 2.7.2.15), encoded by WP_078363942.1 or WP_078365170.1 or WP_078366739.1 or WP_078366941.1.
- Acetyl-CoA + Phosphate ⇌ Acetyl phosphate + CoA in the cytosol. Phosphotransacetylase (EC 2.3.1.8), encoded by WP_078363943.1 or WP_078366058.1.
- Acetate + ATP + CoA → Acetyl-CoA + AMP + Diphosphate in the cytosol. Acetyl-CoA synthetase (EC 6.2.1.1), encoded by WP_078363478.1.
- Acetaldehyde + CoA + NAD+ ⇌ Acetyl-CoA + H+ + NADH in the cytosol. Acetaldehyde dehydrogenase (acetylating) (EC 1.2.1.10), encoded by WP_078364932.1.
- Acetyl-CoA + 2 H+ + 2 NADH → CoA + Ethanol + 2 NAD+ in the cytosol. Acetaldehyde dehydrogenase, encoded by WP_078364932.1.
- Ethanol + NAD+ ⇌ Acetaldehyde + H+ + NADH in the cytosol. Alcohol dehydrogenase (ethanol) (EC 1.1.1.71), encoded by WP_078364746.1 or WP_078364822.1 or WP_078364932.1 or WP_078365712.1.
- Acetaldehyde + H+ + NADH → Ethanol + NAD+ in the cytosol. Alcohol dehydrogenase  reverse rxn  acetaldehyde   ethanol (EC 1.1.1.71), encoded by WP_078364746.1 or WP_078364822.1.
- Acetate + Succinyl-CoA ⇌ Acetyl-CoA + Succinate in the cytosol. Succinyl-CoA:acetate CoA transferase (EC 2.8.3.18), encoded by WP_078365862.1.
- Acetol + H+ + NADPH → (S)-Propane-1,2-diol + NADP+ in the cytosol. Aldose reductase (acetol), no gene assigned.
- Reduced glutathione + D-Lactaldehyde + NAD+ ⇌ H+ + (R)-S-Lactoylglutathione + NADH in the cytosol. D-Lactaldehyde NAD+ oxidoreductase (glutathione-formylating), encoded by WP_078365712.1.
- D-Lactate + NAD+ ⇌ H+ + NADH + Pyruvate in the cytosol. D-lactate dehydrogenase (EC 1.1.1.28), encoded by WP_078365682.1.
- CoA + Pyruvate → Acetyl-CoA + Formate in the cytosol. Pyruvate formate lyase (EC 2.3.1.54), encoded by WP_078365460.1 or WP_078366289.1 or (WP_078366289.1 and WP_078367048.1).
- CoA + 2 Flavodoxin semi oxidized + Pyruvate → Acetyl-CoA + CO2 + 2 Flavodoxin reduced + H+ in the cytosol. Pyruvate synthase, encoded by WP_078364504.1.
- H+ + Oxaloacetate → CO2 + Pyruvate in the cytosol. Oxaloacetate decarboxylase (EC 4.1.1.3), encoded by WP_078363912.1.